# Coenzyme metabolism > tetrahydrofolate metabolism > tetrahydrofolate (THF) interconversions > 5,10-methylene-THF reductase

Organism: Arabidopsis thaliana
Source: MapMan bin assignment (PLAZA 5.0)

Genes assigned to this bin (2):
- MTHFR1 (methylenetetrahydrofolate reductase 1)
- MTHFR2 (methylenetetrahydrofolate reductase 2)

Identifier: 7.5.7.4
Parent bin: Coenzyme metabolism > tetrahydrofolate metabolism > tetrahydrofolate (THF) interconversions
